Organism: Spirodela polyrhiza
Source: SpirodelaCyc enzyme list, placed on PMN pathways by enzyme name (computationally predicted pathway/genome database)
The source copy stores no step order; order and directions below are inferred from shared metabolites.

Reactions in order:
1. GDP-β-L-gulose <=> GDP-α-D-mannose (EC 5.1.3)
   no enzyme is linked to this step in the database
2. GDP-α-D-mannose <=> GDP-β-L-galactose (EC 5.1.3.18)
   enzyme: GDP-D-mannose:GDP-L-gulose epimerase, encoded by SPIPO3G0089800

Genes (1): SPIPO3G0089800

The pathway described above is: GDP-L-galactose biosynthesis

Identifier: PWY-5115
Pathway class: GDP-sugar Biosynthesis
Linked pathways: GDP-α-D-mannose -> GDP-mannose biosynthesis; GDP-β-L-galactose -> L-ascorbate biosynthesis I (L-galactose pathway)
Evidence in the reference record: computational

Summary (from the reference record of this pathway):
General Information: GDP-L-galactose is a nucleotide-sugar that is used as biosynthetic precursor of L-galactosyl residues in polysaccharides and oligosaccharides in plants [PMID 15134748, 14991405]. The L-galactosyl residues of cell wall polysaccharides, as well as those of glycoproteins only represent relatively minor components of those compounds, which helps explain the relative scarcity of information available concerning their biosynthesis. Importantly, GDP-L-galactose is also used in L-ascorbate biosynthesis I (L-galactose pathway) in plants. Enzymatic steps: The key enzyme for the conversion of GDP-D-mannose to GDP-L-galactose is the bifunctional GDP-D-mannose 3",5"-epimerase (GME) which catalyzes the reversible, dual epimerization of GDP-D-mannose into both GDP-L-galactose and GDP-L-gulose [PMID 12954627, 16413588].
